LPS lipid A biosynthesis in Sulfitobacter guttiformis

Class: Bacterial outer membrane biogenesis. Proteins placed by automatic annotation (unreviewed entries).

Member: UDP-N-acetylglucosamine diphosphorylase (EC 2.7.7.23); glucosamine-1-phosphate N-acetyltransferase (EC 2.3.1.157). Genes: glmU (C8N30_0242, A0A420DNB1)
  N-acetyl-alpha-D-glucosamine 1-phosphate + UTP + H(+) = UDP-N-acetyl-alpha-D-glucosamine + diphosphate [RHEA:13509]
  alpha-D-glucosamine 1-phosphate + acetyl-CoA = N-acetyl-alpha-D-glucosamine 1-phosphate + CoA + H(+) [RHEA:13725]
